Organism: Brassica oleracea
Source: MapMan bin assignment (PLAZA 5.0)

Component (2):
BolC7t46152H, BolC8t47800H

Component (2):
BolC5t29739H BolC5t29750H

MapMan bin: Cell cycle organisation > mitosis and meiosis > meiotic recombination > DNA strand exchange > HOP2-MND1 presynaptic filament stabilization complex
Identifier: 13.3.5.4.5
Parent bin: Cell cycle organisation > mitosis and meiosis > meiotic recombination > DNA strand exchange
Child terms with annotated genes: Cell cycle organisation > mitosis and meiosis > meiotic recombination > DNA strand exchange > HOP2-MND1 presynaptic filament stabilization complex > component MND1 (2); Cell cycle organisation > mitosis and meiosis > meiotic recombination > DNA strand exchange > HOP2-MND1 presynaptic filament stabilization complex > component HOP2 (2)
